One subsystem of EMBL GEMs Marinilactibacillus psychrotolerans DSM 19582, a genome-scale metabolic model of Marinilactibacillus psychrotolerans DSM 19582: 87 reactions and 10 genes.
The model file names no subsystems; reactions are grouped by the subsystem or pathway that their identifiers have in BiGG, VMH, KEGG or MetaCyc, so a group may be only a fragment of its pathway.

- Dodecanoyl-ACP (n-C12:0ACP) + H+ + Phosphate -> Acyl carrier protein + Dodecanoly-phosphate (n-C12:0) in the cytosol. Acyl-(acyl carrier protein):phosphate acyltransferase (C12:0), encoded by plsX.
- Dodecanoly-phosphate (n-C12:0) + Glycerol 3-phosphate -> 1-dodecanoyl-sn-glycerol 3-phosphate + H+ + Phosphate in the cytosol. Acyl-phosphate:glycerol-3-phosphate acyltransferase (C12:0), encoded by plsY.
- 1-dodecanoyl-sn-glycerol 3-phosphate + Dodecanoyl-ACP (n-C12:0ACP) -> Acyl carrier protein + 1,2-didodecanoyl-sn-glycerol 3-phosphate in the cytosol. 1-tetradecanoyl-sn-glycerol 3-phosphate O-acyltransferase (n-C12:0) (EC 2.3.1.51), no gene assigned.
- CTP + H+ + 1,2-didodecanoyl-sn-glycerol 3-phosphate -> CDP-1,2-didodecanoylglycerol + Diphosphate in the cytosol. CDP-diacylglycerol synthetase (n-C12:0) (EC 2.7.7.41), encoded by WP_091759687.1.
- CDP-1,2-didodecanoylglycerol + Glycerol 3-phosphate -> CMP + H+ + Phosphatidylglycerophosphate (didodecanoyl, n-C12:0) in the cytosol. Phosphatidylglycerol synthase (n-C12:0) (EC 2.7.8.5), encoded by MPS01_RS07010.
- H2O + 1,2-didodecanoyl-sn-glycerol 3-phosphate -> 1,2-Diacyl-sn-glycerol (didodecanoyl, n-C12:0) + Phosphate in the cytosol. Phosphatidate phosphatase (n-C12:0), no gene assigned.
- 1,2-Diacyl-sn-glycerol (didodecanoyl, n-C12:0) + ATP -> ADP + H+ + 1,2-didodecanoyl-sn-glycerol 3-phosphate in the cytosol. Diacylglycerol kinase (n-C12:0), encoded by MPS01_RS08365.
- H+ + Myristoyl-ACP (n-C14:0ACP) + Phosphate -> Acyl carrier protein + Tetradecanoyl-phosphate (n-C14:0) in the cytosol. Acyl-(acyl carrier protein):phosphate acyltransferase (C14:0), encoded by plsX.
- Glycerol 3-phosphate + Tetradecanoyl-phosphate (n-C14:0) -> 1-tetradecanoyl-sn-glycerol 3-phosphate + H+ + Phosphate in the cytosol. Acyl-phosphate:glycerol-3-phosphate acyltransferase (C14:0), encoded by plsY.
- 1-tetradecanoyl-sn-glycerol 3-phosphate + Myristoyl-ACP (n-C14:0ACP) -> Acyl carrier protein + 1,2-ditetradecanoyl-sn-glycerol 3-phosphate in the cytosol. 1-tetradecanoyl-sn-glycerol 3-phosphate O-acyltransferase (n-C14:0) (EC 2.3.1.51), no gene assigned.
- CTP + H+ + 1,2-ditetradecanoyl-sn-glycerol 3-phosphate -> CDP-1,2-ditetradecanoylglycerol + Diphosphate in the cytosol. CDP-diacylglycerol synthetase (n-C14:0) (EC 2.7.7.41), encoded by WP_091759687.1.
- CDP-1,2-ditetradecanoylglycerol + L-Serine -> CMP + H+ + Phosphatidylserine (ditetradecanoyl, n-C14:0) in the cytosol. Phosphatidylserine syntase (n-C14:0), no gene assigned.
- H+ + Phosphatidylserine (ditetradecanoyl, n-C14:0) -> CO2 + Phosphatidylethanolamine (ditetradecanoyl, n-C14:0) in the cytosol. Phosphatidylserine decarboxylase (n-C14:0), no gene assigned.
- H2O + 1,2-ditetradecanoyl-sn-glycerol 3-phosphate -> 1,2-Diacyl-sn-glycerol (ditetradecanoyl, n-C14:0) + Phosphate in the cytosol. Phosphatidate phosphatase (n-C14:0), no gene assigned.
- 1,2-Diacyl-sn-glycerol (ditetradecanoyl, n-C14:0) + ATP -> ADP + H+ + 1,2-ditetradecanoyl-sn-glycerol 3-phosphate in the cytosol. Diacylglycerol kinase (n-C14:0), encoded by MPS01_RS08365.
- H+ + Phosphate + Cis-tetradec-7-enoyl-[acyl-carrier protein] (n-C14:1) -> Acyl carrier protein + Tetradecanoyl-phosphate (n-C14:1) in the cytosol. Acyl-(acyl carrier protein):phosphate acyltransferase (C14:1), encoded by plsX.
- H2O + Tetradecanoyl-phosphate (n-C14:1) -> 2 H+ + Phosphate + Tetradecenoate (n-C14:1) in the cytosol. Acylphosphatase (C14:1), encoded by MPS01_RS11410.
- 2-Acyl-sn-glycero-3-phosphoethanolamine (n-C14:1) + ATP + Tetradecenoate (n-C14:1) -> AMP + Phosphatidylethanolamine (ditetradec-7-enoyl, n-C14:1) + Diphosphate in the cytosol. 2-acyl-glycerophospho-ethanolamine acyltransferase (n-C14:1), no gene assigned.
- H+ + Palmitoyl-ACP (n-C16:0ACP) + Phosphate -> Acyl carrier protein + Hexadecanoyl-phosphate (n-C16:0) in the cytosol. Acyl-(acyl carrier protein):phosphate acyltransferase (C16:0), encoded by plsX.
- H2O + Hexadecanoyl-phosphate (n-C16:0) -> 2 H+ + Hexadecanoate (n-C16:0) + Phosphate in the cytosol. Acylphosphatase (C16:0), encoded by MPS01_RS11410.
- 2-Acyl-sn-glycero-3-phosphoethanolamine (n-C16:0) + ATP + Hexadecanoate (n-C16:0) -> AMP + Phosphatidylethanolamine (dihexadecanoyl, n-C16:0) + Diphosphate in the cytosol. 2-acyl-glycerophospho-ethanolamine acyltransferase (n-C16:0) (EC 2.3.1.40), no gene assigned.
- H+ + Cis-hexadec-9-enoyl-[acyl-carrier protein] (n-C16:1) + Phosphate -> Acyl carrier protein + Hexadecanoyl-phosphate (n-C16:1) in the cytosol. Acyl-(acyl carrier protein):phosphate acyltransferase (C16:1), encoded by plsX.
- Glycerol 3-phosphate + Hexadecanoyl-phosphate (n-C16:1) -> 1-hexadec-9-enoyl-sn-glycerol 3-phosphate + H+ + Phosphate in the cytosol. Acyl-phosphate:glycerol-3-phosphate acyltransferase (C16:1), encoded by plsY.
- 1-hexadec-9-enoyl-sn-glycerol 3-phosphate + Cis-hexadec-9-enoyl-[acyl-carrier protein] (n-C16:1) -> Acyl carrier protein + 1,2-dihexadec-9-enoyl-sn-glycerol 3-phosphate in the cytosol. 1-hexadec-7-enoyl-sn-glycerol 3-phosphate O-acyltransferase (n-C16:1) (EC 2.3.1.51), no gene assigned.
- H+ + Octadecanoyl-ACP (n-C18:0ACP) + Phosphate -> Acyl carrier protein + Octadecanoyl-phosphate (n-C18:0) in the cytosol. Acyl-(acyl carrier protein):phosphate acyltransferase (C18:0), encoded by plsX.
- Glycerol 3-phosphate + Octadecanoyl-phosphate (n-C18:0) -> 1-octadecanoyl-sn-glycerol 3-phosphate + H+ + Phosphate in the cytosol. Acyl-phosphate:glycerol-3-phosphate acyltransferase (C18:0), encoded by plsY.
- 1-octadecanoyl-sn-glycerol 3-phosphate + Octadecanoyl-ACP (n-C18:0ACP) -> Acyl carrier protein + 1,2-dioctadecanoyl-sn-glycerol 3-phosphate in the cytosol. 1-octadecanoyl-sn-glycerol 3-phosphate O-acyltransferase (n-C18:0) (EC 2.3.1.51), no gene assigned.
- CTP + H+ + 1,2-dioctadecanoyl-sn-glycerol 3-phosphate -> CDP-1,2-dioctadecanoylglycerol + Diphosphate in the cytosol. CDP-diacylglycerol synthetase (n-C18:0) (EC 2.7.7.41), encoded by WP_091759687.1.
- CDP-1,2-dioctadecanoylglycerol + Glycerol 3-phosphate -> CMP + H+ + Phosphatidylglycerophosphate (dioctadecanoyl, n-C18:0) in the cytosol. Phosphatidylglycerol synthase (n-C18:0) (EC 2.7.8.5), encoded by MPS01_RS07010.
- H2O + 1,2-dioctadecanoyl-sn-glycerol 3-phosphate -> 1,2-Diacyl-sn-glycerol (dioctadecanoyl, n-C18:0) + Phosphate in the cytosol. Phosphatidate phosphatase (n-C18:0), no gene assigned.
- 1,2-Diacyl-sn-glycerol (dioctadecanoyl, n-C18:0) + ATP -> ADP + H+ + 1,2-dioctadecanoyl-sn-glycerol 3-phosphate in the cytosol. Diacylglycerol kinase (n-C18:0), encoded by MPS01_RS08365.
- H+ + Cis-octadec-11-enoyl-[acyl-carrier protein] (n-C18:1) + Phosphate -> Acyl carrier protein + Octadecanoyl-phosphate (n-C18:1) in the cytosol. Acyl-(acyl carrier protein):phosphate acyltransferase (C18:1), encoded by plsX.
- Glycerol 3-phosphate + Octadecanoyl-phosphate (n-C18:1) -> 1-octadec-11-enoyl-sn-glycerol 3-phosphate + H+ + Phosphate in the cytosol. Acyl-phosphate:glycerol-3-phosphate acyltransferase (C18:1), encoded by plsY.
- 1-octadec-11-enoyl-sn-glycerol 3-phosphate + Cis-octadec-11-enoyl-[acyl-carrier protein] (n-C18:1) -> Acyl carrier protein + 1,2-dioctadec-11-enoyl-sn-glycerol 3-phosphate in the cytosol. 1-octadec-7-enoyl-sn-glycerol 3-phosphate O-acyltransferase (n-C18:1) (EC 2.3.1.51), no gene assigned.
- CTP + H+ + 1,2-dioctadec-11-enoyl-sn-glycerol 3-phosphate -> CDP-1,2-dioctadec-11-enoylglycerol + Diphosphate in the cytosol. CDP-diacylglycerol synthetase (n-C18:1) (EC 2.7.7.41), encoded by WP_091759687.1.
- CDP-1,2-dioctadec-11-enoylglycerol + Glycerol 3-phosphate -> CMP + H+ + Phosphatidylglycerophosphate (dioctadec-11-enoyl, n-C18:1) in the cytosol. Phosphatidylglycerol synthase (n-C18:1) (EC 2.7.8.5), encoded by MPS01_RS07010.
- H2O + 1,2-dioctadec-11-enoyl-sn-glycerol 3-phosphate -> 1,2-Diacyl-sn-glycerol (dioctadec-11-enoyl, n-C18:1) + Phosphate in the cytosol. Phosphatidate phosphatase (n-C18:1), no gene assigned.
- 1,2-Diacyl-sn-glycerol (dioctadec-11-enoyl, n-C18:1) + ATP -> ADP + H+ + 1,2-dioctadec-11-enoyl-sn-glycerol 3-phosphate in the cytosol. Diacylglycerol kinase (n-C18:1), encoded by MPS01_RS08365.
- Acetol + H+ + Nicotinamide adenine dinucleotide - reduced -> (R)-Propane-1,2-diol + Nicotinamide adenine dinucleotide in the cytosol. Aldose reductase (acetol), encoded by MPS01_RS07185.
- 1,2-Diacyl-sn-glycerol (dihexadecanoyl, n-C16:0) + ATP -> ADP + H+ + 1,2-dihexadecanoyl-sn-glycerol 3-phosphate in the cytosol. Diacylglycerol kinase (n-C16:0) (EC 2.7.1.107), encoded by MPS01_RS08365.
- CTP + H+ + 1,2-dihexadecanoyl-sn-glycerol 3-phosphate -> CDP-1,2-dihexadecanoylglycerol + Diphosphate in the cytosol. CDP-diacylglycerol synthetase (n-C16:0) (EC 2.7.7.41), encoded by WP_091759687.1.
- CDP-1,2-dihexadecanoylglycerol + Myo-Inositol -> CMP + H+ + Phosphatidyl 1D myo inositol in the cytosol. CDPPT160, no gene assigned.
- 2-dodecanoyl-sn-glycerol 3-phosphate + H2O -> Dodecanoate (n-C12:0) + Glycerol 3-phosphate + 2 H+ in the cytosol. Lysophospholipase L2 (2-acylglycerophosphotidate, n-C12:0) (EC 3.1.1.5), no gene assigned.
- 2-Acyl-sn-glycero-3-phosphoethanolamine (n-C12:0) + ATP + Dodecanoate (n-C12:0) -> AMP + Phosphatidylethanolamine (didodecanoyl, n-C12:0) + Diphosphate in the cytosol. 2-acyl-glycerophospho-ethanolamine acyltransferase (n-C12:0), no gene assigned.
- Dodecanoyl-ACP (n-C12:0ACP) + Glycerol 3-phosphate -> 1-dodecanoyl-sn-glycerol 3-phosphate + Acyl carrier protein in the cytosol. Glycerol-3-phosphate acyltransferase (C12:0) (EC 2.3.1.15), encoded by plsX.
- Glycerol 3-phosphate + Myristoyl-ACP (n-C14:0ACP) -> 1-tetradecanoyl-sn-glycerol 3-phosphate + Acyl carrier protein in the cytosol. Glycerol-3-phosphate acyltransferase (C14:0) (EC 2.3.1.15), encoded by plsX.
- Glycerol 3-phosphate + Palmitoyl-ACP (n-C16:0ACP) -> 1-hexadecanoyl-sn-glycerol 3-phosphate + Acyl carrier protein in the cytosol. Glycerol-3-phosphate acyltransferase (C16:0) (EC 2.3.1.15), encoded by plsX or plsY.
- 1-hexadecanoyl-sn-glycerol 3-phosphate + Palmitoyl-ACP (n-C16:0ACP) -> Acyl carrier protein + 1,2-dihexadecanoyl-sn-glycerol 3-phosphate in the cytosol. 1-hexadecanoyl-sn-glycerol 3-phosphate O-acyltransferase (n-C16:0) (EC 2.3.1.51), no gene assigned.
- Glycerol 3-phosphate + Cis-hexadec-9-enoyl-[acyl-carrier protein] (n-C16:1) -> 1-hexadec-9-enoyl-sn-glycerol 3-phosphate + Acyl carrier protein in the cytosol. Glycerol-3-phosphate acyltransferase (C16:1) (EC 2.3.1.15), encoded by plsX or plsY.
- Glycerol 3-phosphate + Octadecanoyl-ACP (n-C18:0ACP) -> 1-octadecanoyl-sn-glycerol 3-phosphate + Acyl carrier protein in the cytosol. Glycerol-3-phosphate acyltransferase (C18:0) (EC 2.3.1.15), encoded by plsX or plsY.
- Glycerol 3-phosphate + Cis-octadec-11-enoyl-[acyl-carrier protein] (n-C18:1) -> 1-octadec-11-enoyl-sn-glycerol 3-phosphate + Acyl carrier protein in the cytosol. Glycerol-3-phosphate acyltransferase (C18:1) (EC 2.3.1.15), encoded by plsX or plsY.
- Glycerol 3-phosphate + Nicotinamide adenine dinucleotide <-> Dihydroxyacetone phosphate + H+ + Nicotinamide adenine dinucleotide - reduced in the cytosol. Glycerol-3-phosphate dehydrogenase (NAD) (EC 1.1.1.94), encoded by MPS01_RS09195.
- Glycerol 3-phosphate + Menaquinone 7 -> Dihydroxyacetone phosphate + Menaquinol 7 in the cytosol. Glycerol 3 phosphate dehydrogenase  menaquinone 7, encoded by MPS01_RS00365.
- 2-tetradecanoyl-sn-glycerol 3-phosphate + H2O -> Glycerol 3-phosphate + 2 H+ + Tetradecanoate (n-C14:0) in the cytosol. Lysophospholipase L2 (2-acylglycerophosphotidate, n-C14:0) (EC 3.1.1.5), no gene assigned.
- 2-hexadecanoyl-sn-glycerol 3-phosphate + H2O -> Glycerol 3-phosphate + 2 H+ + Hexadecanoate (n-C16:0) in the cytosol. Lysophospholipase L2 (2-acylglycerophosphotidate, n-C16:0) (EC 3.1.1.5), no gene assigned.
- 2-hexadec-9-enoyl-sn-glycerol 3-phosphate + H2O -> Glycerol 3-phosphate + 2 H+ + Hexadecenoate (n-C16:1) in the cytosol. Lysophospholipase L2 (2-acylglycerophosphotidate, n-C16:1), no gene assigned.
- 2-octadecanoyl-sn-glycerol 3-phosphate + H2O -> Glycerol 3-phosphate + 2 H+ + Octadecanoate (n-C18:0) in the cytosol. Lysophospholipase L2 (2-acylglycerophosphotidate, n-C18:0) (EC 3.1.1.5), no gene assigned.
- 2-Acyl-sn-glycero-3-phosphoethanolamine (n-C18:0) + ATP + Octadecanoate (n-C18:0) -> AMP + Phosphatidylethanolamine (dioctadecanoyl, n-C18:0) + Diphosphate in the cytosol. 2-acyl-glycerophospho-ethanolamine acyltransferase (n-C18:0) (EC 2.3.1.40), no gene assigned.
- 2-Acyl-sn-glycero-3-phosphoglycerol (n-C18:0) + ATP + Octadecanoate (n-C18:0) -> AMP + Phosphatidylglycerol (dioctadecanoyl, n-C18:0) + Diphosphate in the cytosol. 2-acyl-glycerophospho-glycerol acyltransferase (n-C18:0), no gene assigned.
- 2-octadec-11-enoyl-sn-glycerol 3-phosphate + H2O -> Glycerol 3-phosphate + 2 H+ + Octadecenoate (n-C18:1) in the cytosol. Lysophospholipase L2 (2-acylglycerophosphotidate, n-C18:1), no gene assigned.
- 2-Acyl-sn-glycero-3-phosphoethanolamine (n-C18:1) + ATP + Octadecenoate (n-C18:1) -> AMP + Phosphatidylethanolamine (dioctadec-11-enoyl, n-C18:1) + Diphosphate in the cytosol. 2-acyl-glycerophospho-ethanolamine acyltransferase (n-C18:1), no gene assigned.
- 2-Acyl-sn-glycero-3-phosphoglycerol (n-C18:1) + ATP + Octadecenoate (n-C18:1) -> AMP + Phosphatidylglycerol (dioctadec-11-enoyl, n-C18:1) + Diphosphate in the cytosol. 2-acyl-glycerophospho-glycerol acyltransferase (n-C18:1), no gene assigned.
- 2-Acyl-sn-glycero-3-phosphoethanolamine (n-C14:0) + H2O -> Sn-Glycero-3-phosphoethanolamine + H+ + Tetradecanoate (n-C14:0) in the cytosol. Lysophospholipase L2 (2-acylglycerophosphoethanolamine, n-C14:0), no gene assigned.
- Sn-Glycero-3-phosphoethanolamine + H2O -> Ethanolamine + Glycerol 3-phosphate + H+ in the cytosol. Glycerophosphodiester phosphodiesterase (Glycerophosphoethanolamine) (EC 3.1.4.46), encoded by MPS01_RS05895.
- H2O + Phosphatidylglycerophosphate (didodecanoyl, n-C12:0) -> Phosphatidylglycerol (didodecanoyl, n-C12:0) + Phosphate in the periplasm. Phosphatidylglycerol phosphate phosphatase (periplasm, n-C14:0) (EC 3.1.3.27), no gene assigned.
- H2O + Phosphatidylglycerol (didodecanoyl, n-C12:0) -> 1-Acyl-sn-glycero-3-phosphoglycerol (n-C12:0) + Dodecanoate (n-C12:0) + H+ in the periplasm. Phospholipase A2 (phosphatidylglycerol, n-C12:0) (periplasm), no gene assigned.
- 1-Acyl-sn-glycero-3-phosphoglycerol (n-C12:0) + H2O -> Dodecanoate (n-C12:0) + Glycerophosphoglycerol + H+ in the periplasm. Lysophospholipase L1 (2-acylglycerophosphoglycerol, n-C12:0) (periplasm), no gene assigned.
- H2O + Phosphatidylglycerophosphate (dioctadecanoyl, n-C18:0) -> Phosphatidylglycerol (dioctadecanoyl, n-C18:0) + Phosphate in the periplasm. Phosphatidylglycerol phosphate phosphatase (periplasm, n-C18:0) (EC 3.1.3.27), no gene assigned.
- H2O + Phosphatidylglycerol (dioctadecanoyl, n-C18:0) -> 2-Acyl-sn-glycero-3-phosphoglycerol (n-C18:0) + H+ + Octadecanoate (n-C18:0) in the periplasm. Phospholipase A1 (phosphatidylglycerol, n-C18:0) (periplasm), no gene assigned.
- H2O + Phosphatidylglycerol (dioctadecanoyl, n-C18:0) -> 1-Acyl-sn-glycero-3-phosphoglycerol (n-C18:0) + H+ + Octadecanoate (n-C18:0) in the periplasm. Phospholipase A2 (phosphatidylglycerol, n-C18:0) (periplasm), no gene assigned.
- 1-Acyl-sn-glycero-3-phosphoglycerol (n-C18:0) + H2O -> Glycerophosphoglycerol + H+ + Octadecanoate (n-C18:0) in the periplasm. Lysophospholipase L1 (2-acylglycerophosphoglycerol, n-C18:0) (periplasm), no gene assigned.
- H2O + Phosphatidylglycerophosphate (dioctadec-11-enoyl, n-C18:1) -> Phosphatidylglycerol (dioctadec-11-enoyl, n-C18:1) + Phosphate in the periplasm. Phosphatidylglycerol phosphate phosphatase (periplasm, n-C18:1) (EC 3.1.3.27), no gene assigned.
- H2O + Phosphatidylglycerol (dioctadec-11-enoyl, n-C18:1) -> 2-Acyl-sn-glycero-3-phosphoglycerol (n-C18:1) + H+ + Octadecenoate (n-C18:1) in the periplasm. Phospholipase A1 (phosphatidylglycerol, n-C18:1) (periplasm), no gene assigned.
- H2O + Phosphatidylglycerol (dioctadec-11-enoyl, n-C18:1) -> 1-Acyl-sn-glycero-3-phosphoglycerol (n-C18:1) + H+ + Octadecenoate (n-C18:1) in the periplasm. Phospholipase A2 (phosphatidylglycerol, n-C18:1) (periplasm), no gene assigned.
- 1-Acyl-sn-glycero-3-phosphoglycerol (n-C18:1) + H2O -> Glycerophosphoglycerol + H+ + Octadecenoate (n-C18:1) in the periplasm. Lysophospholipase L1 (2-acylglycerophosphoglycerol, n-C18:1) (periplasm), no gene assigned.
- H2O + 1,2-didodecanoyl-sn-glycerol 3-phosphate -> 2-dodecanoyl-sn-glycerol 3-phosphate + Dodecanoate (n-C12:0) in the periplasm. Phospholipase A1 (phosphatidate, n-C12:0) (periplasm) (EC 3.1.1.32), no gene assigned.
- H2O + 1,2-ditetradecanoyl-sn-glycerol 3-phosphate -> 2-tetradecanoyl-sn-glycerol 3-phosphate + Tetradecanoate (n-C14:0) in the periplasm. Phospholipase A1 (phosphatidate, n-C14:0) (periplasm) (EC 3.1.1.32), no gene assigned.
- H2O + 1,2-dihexadecanoyl-sn-glycerol 3-phosphate -> 2-hexadecanoyl-sn-glycerol 3-phosphate + Hexadecanoate (n-C16:0) in the periplasm. Phospholipase A1 (phosphatidate, n-C16:0) (periplasm) (EC 3.1.1.32), no gene assigned.
- H2O + 1,2-dihexadec-9-enoyl-sn-glycerol 3-phosphate -> 2-hexadec-9-enoyl-sn-glycerol 3-phosphate + Hexadecenoate (n-C16:1) in the periplasm. Phospholipase A1 (phosphatidate, n-C16:1) (periplasm), no gene assigned.
- H2O + 1,2-dioctadecanoyl-sn-glycerol 3-phosphate -> 2-octadecanoyl-sn-glycerol 3-phosphate + Octadecanoate (n-C18:0) in the periplasm. Phospholipase A1 (phosphatidate, n-C18:0) (periplasm) (EC 3.1.1.32), no gene assigned.
- H2O + 1,2-dioctadec-11-enoyl-sn-glycerol 3-phosphate -> 2-octadec-11-enoyl-sn-glycerol 3-phosphate + Octadecenoate (n-C18:1) in the periplasm. Phospholipase A1 (phosphatidate, n-C18:1) (periplasm), no gene assigned.
- H2O + Phosphatidylethanolamine (didodecanoyl, n-C12:0) -> 2-Acyl-sn-glycero-3-phosphoethanolamine (n-C12:0) + Dodecanoate (n-C12:0) + H+ in the periplasm. Phospholipase A1 (phosphatidylethanolamine, n-C12:0) (periplasm), no gene assigned.
- H2O + Phosphatidylethanolamine (ditetradecanoyl, n-C14:0) -> 2-Acyl-sn-glycero-3-phosphoethanolamine (n-C14:0) + H+ + Tetradecanoate (n-C14:0) in the periplasm. Phospholipase A1 (phosphatidylethanolamine, n-C14:0) (periplasm), no gene assigned.
- H2O + Phosphatidylethanolamine (ditetradec-7-enoyl, n-C14:1) -> 2-Acyl-sn-glycero-3-phosphoethanolamine (n-C14:1) + H+ + Tetradecenoate (n-C14:1) in the periplasm. Phospholipase A1 (phosphatidylethanolamine, n-C14:1) (periplasm), no gene assigned.
- H2O + Phosphatidylethanolamine (dihexadecanoyl, n-C16:0) -> 2-Acyl-sn-glycero-3-phosphoethanolamine (n-C16:0) + H+ + Hexadecanoate (n-C16:0) in the periplasm. Phospholipase A1 (phosphatidylethanolamine, n-C16:0) (periplasm) (EC 3.1.1.32), no gene assigned.
- H2O + Phosphatidylethanolamine (dioctadecanoyl, n-C18:0) -> 2-Acyl-sn-glycero-3-phosphoethanolamine (n-C18:0) + H+ + Octadecanoate (n-C18:0) in the periplasm. Phospholipase A1 (phosphatidylethanolamine, n-C18:0) (periplasm) (EC 3.1.1.32), no gene assigned.
- H2O + Phosphatidylethanolamine (dioctadec-11-enoyl, n-C18:1) -> 2-Acyl-sn-glycero-3-phosphoethanolamine (n-C18:1) + H+ + Octadecenoate (n-C18:1) in the periplasm. Phospholipase A1 (phosphatidylethanolamine, n-C18:1) (periplasm), no gene assigned.

Subsystem: Glycerophospholipid metabolism